Organism: Actinidia chinensis
Source: MapMan bin assignment (PLAZA 5.0)

Genes assigned to this bin (3):
- Actinidia16933
- Actinidia28439
- Actinidia35741

MapMan bin: Enzyme classification > EC_1 oxidoreductases > EC_1.17 oxidoreductase acting on CH or CH2 group
Identifier: 50.1.16
Parent bin: Enzyme classification > EC_1 oxidoreductases
